Protein biosynthesis > organelle machinery > plastidial ribosome biogenesis > large ribosomal subunit proteome > component uL6c
Physcomitrium patens, MapMan bin assignment (MapMan store resource 542)

Identifier: 17.6.2.2.6
Parent bin: Protein biosynthesis > organelle machinery > plastidial ribosome biogenesis > large ribosomal subunit proteome

Genes assigned to this bin (2):
- pp3c11_25510v3.1
- pp3s128_40v3.1
